Organism: Zea mays Oh43
Source: MaizeGDB_E2P2_Oh43 E2P2 pathway table (computationally predicted pathway/genome database)

Reactions in order:
1. an alkane + dioxygen + a reduced [NADPH-hemoprotein reductase] => a long-chain fatty alcohol + an oxidized [NADPH-hemoprotein reductase] + H2O (EC 1.14.14)
   no enzyme is linked to this step in the database
2. a long-chain fatty alcohol + dioxygen => a fatty aldehyde + hydrogen peroxide (EC 1.1.3.20)
   enzyme: long-chain-alcohol oxidase, encoded by Zm00039ab046760, Zm00039ab046790, Zm00039ab188630
3. a fatty aldehyde + NAD+ + H2O => a fatty acid + NADH + 2 H+ (EC 1.2.1.3)
   enzyme: aldehyde dehydrogenase (NAD(+)), encoded by Zm00039ab194060, Zm00039ab338080, Zm00039ab388270
4. a fatty acid + dioxygen + NADPH + H+ => an ω-hydroxy fatty acid + NADP+ + H2O (EC 1.14.13)
   no enzyme is linked to this step in the database
5. an ω-hydroxy fatty acid + dioxygen => an ω-oxo fatty acid + hydrogen peroxide (EC 1.1.3)
   no enzyme is linked to this step in the database
6. an ω-oxo fatty acid + H2O + NAD+ => an α,ω-dicarboxylate + NADH + 2 H+ (EC 1.2.1)
   no enzyme is linked to this step in the database

Genes (6): Zm00039ab046760, Zm00039ab046790, Zm00039ab188630, Zm00039ab194060, Zm00039ab338080, Zm00039ab388270

This is the pathway alkane oxidation

Identifier: PWY-2724
Synonyms: fatty acid ω-oxidation; alkane oxidation
Pathway class: Fatty Acid Degradation
Evidence in the reference record: experimental
References: PMID 10660617

Summary (from the reference record of this pathway):
Industrial important yeasts, such as Candida cloacae and Candida tropicalis, are capable of utilizing alkanes and long chain fatty acids as sole carbon sources for growth. Alkanes and long chain fatty acids are firstly metabolized through omega-oxidation. The methyl group at the end of the molecule (the omega carbon) is firstly oxidized to a hydroxyl group, then to an oxo group, and finally to a carboxyl group. The long chain dicarboxylates derived from omega-oxidation then enter the beta-oxidation pathway for further degradation. In Candida cloacae and Candida tropicalis, the oxidation of the omega-hydroxy group of the intermediate omega-alcohol, or omega-hydroxy fatty acid, is catalyzed by an alcohol oxidase. This differs from what is known of omega oxidation in other species including animals and certain alkane-, or fatty acid-, utilizing bacteria. In those organisms, the conversion is catalyzed by an alcohol dehydrogenase. The finding of the potential Arabidopsis homologous of the yeast alcohol oxidase suggests that plants may also operate such an omega oxidation pathway. Confirmation of the hypothesis awaits the functional characterization of the homologous and the identification of other enzymes involved in the pathway. The role of the pathway in plants is probably in wax biosynthesis, rather than in fatty acid degradation.
